Organism: Micromonospora carbonacea. Proteins placed by automatic annotation (unreviewed entries).

Member: apolipoprotein N-acyltransferase (EC 2.3.1.269). Genes: lnt (GA0070563_110225, A0A1C5A0E7)
  N-terminal S-1,2-diacyl-sn-glyceryl-L-cysteinyl-[lipoprotein] + a glycerophospholipid = N-acyl-S-1,2-diacyl-sn-glyceryl-L-cysteinyl-[lipoprotein] + a 2-acyl-sn-glycero-3-phospholipid + H(+) [RHEA:48228]

Pathway: lipoprotein biosynthesis (N-acyl transfer) (protein modification) in Micromonospora carbonacea.
